Organism: Thioalkalivibrio paradoxus ARh 1. Proteins placed by automatic annotation (unreviewed entries).

Sub-pathway: protoheme from protoporphyrin-IX
Step 1 of 1: protoporphyrin ferrochelatase (EC 4.98.1.1); coproporphyrin ferrochelatase (EC 4.99.1.9). Genes: hemH (THITH_02010, W0DK33)
  heme b + 2 H(+) = protoporphyrin IX + Fe(2+) [RHEA:22584]
  Fe-coproporphyrin III + 2 H(+) = coproporphyrin III + Fe(2+) [RHEA:49572]

Pathway: protoheme biosynthesis (porphyrin-containing compound metabolism) in Thioalkalivibrio paradoxus ARh 1.
